5-phospho-alpha-D-ribose 1-diphosphate biosynthesis in Clostridium estertheticum

Class: Metabolic intermediate biosynthesis. Proteins placed by automatic annotation (unreviewed entries).

Sub-pathway: 5-phospho-alpha-D-ribose 1-diphosphate from D-ribose 5-phosphate (route I)
Step 1 of 1: ribose-phosphate diphosphokinase (EC 2.7.6.1). Genes: prs (A7L45_21325, A0A1J0GN87)
  D-ribose 5-phosphate + ATP = 5-phospho-alpha-D-ribose 1-diphosphate + AMP + H(+) [RHEA:15609]

Not placed at a step:
Member: phosphopentomutase (EC 5.4.2.7). Genes: deoB (A7L45_08940, A0A1J0GGT9)
  2-deoxy-alpha-D-ribose 1-phosphate = 2-deoxy-D-ribose 5-phosphate [RHEA:27658]
  alpha-D-ribose 1-phosphate = D-ribose 5-phosphate [RHEA:18793]
